7-cyano-7-deazaguanine biosynthesis in Acetivibrio thermocellus ATCC 27405

Class: Purine metabolism. Proteins placed by automatic annotation (unreviewed entries).

Member: 6-carboxytetrahydropterin synthase (EC 4.1.2.50). Genes: Cthe_3106 (A3DK22)
  7,8-dihydroneopterin 3'-triphosphate + H2O = 6-carboxy-5,6,7,8-tetrahydropterin + triphosphate + acetaldehyde + 2 H(+) [RHEA:27966]
Member: 7-carboxy-7-deazaguanine synthase (EC 4.3.99.3). Genes: queE (Cthe_3107, A3DK23)
  6-carboxy-5,6,7,8-tetrahydropterin + H(+) = 7-carboxy-7-carbaguanine + NH4(+) [RHEA:27974]
